Starch and sucrose metabolism in Erythrobacter mangrovi
Subsystem of 2739433.3 (emmamglass/ProbioticsAndWomensHealth), a genome-scale metabolic model of Erythrobacter mangrovi. It holds 7 reactions and 15 genes.
The model file names no subsystems; reactions are grouped by the subsystem or pathway that their identifiers have in BiGG, VMH, KEGG or MetaCyc, so a group may be only a fragment of its pathway.
Gene identifiers with a prefix, such as hba:Hbal_2466, appear to be sequence matches in KEGG and can belong to other species.

1. maltose glucohydrolase (rxn32595_c), EC 3.2.1.20
   Maltose + H2O <=> 2 ALPHA-D-GLUCOSE  (cytosol)
   Genes: hba:Hbal_2466 or emv:HQR01_14285 or bvu:BVU_1124 or emv:HQR01_14280

2. R06088 (rxn28256_c), EC 3.2.1.20, 3.2.1.26, 3.2.1.48
   H2O + Sucrose <=> FRUCTOSE + ALPHA-D-GLUCOSE  (cytosol)
   Genes: hba:Hbal_2466 or emv:HQR01_14285 or bvu:BVU_1124 or emv:HQR01_14280

3. Alpha,Alpha-Trehalose:Orthophosphate Beta-D-Glucosyltransferase (rxn15360_c), EC 2.4.1.64
   beta-D-Glucose 1-phosphate + ALPHA-D-GLUCOSE => TRHL + Phosphate  (cytosol)
   Genes: emv:HQR01_15125

4. Hexokinase (rxn38344_c), EC 2.7.1.1, 2.7.1.4
   ATP + FRUCTOSE <=> ADP + H+ + 6-O-phosphonato-beta-D-fructofuranose  (cytosol)
   Genes: bme:BMEI1779 or emv:HQR01_14315

5. UDP glucuronic epimerase (rxn38824_c), EC 5.1.3.6
   UDPglucuronate <=> UDPgalacturonate  (cytosol)
   Genes: deo:CAY53_10930 or emv:HQR01_11070

6. D-Glucoside glucohydrolase (rxn06403_c), EC 3.2.1.21
   D-Glucoside + H2O <=> D-Glucose + ROH  (cytosol)
   Genes: noa:BKM31_32915 or emv:HQR01_14490 or emv:HQR01_12725 or salh:HMF8227_00894 or now:GBF35_11770 or mfol:DXT68_14260

7. Cellobiose Glucohydrolase (rxn33580_c), EC 3.2.1.21
   CELB + H2O <=> 2 beta-D-Glucose  (cytosol)
   Genes: noa:BKM31_32915 or emv:HQR01_14490 or emv:HQR01_12725 or salh:HMF8227_00894 or now:GBF35_11770 or mfol:DXT68_14260

Genes: hba:Hbal_2466, emv:HQR01_14285, bvu:BVU_1124, emv:HQR01_14280, bme:BMEI1779, emv:HQR01_14315, deo:CAY53_10930, emv:HQR01_11070, noa:BKM31_32915, emv:HQR01_14490, emv:HQR01_12725, salh:HMF8227_00894, now:GBF35_11770, mfol:DXT68_14260, emv:HQR01_15125